Organism: Chlamydomonas reinhardtii
Source: MapMan bin assignment (MapMan 3, JGI v5.5)

Subgroup 1 (18):
CHLRE_02g100200v5 CHLRE_03g146247v5 CHLRE_03g178250v5 CHLRE_06g267200v5 CHLRE_06g278188v5 CHLRE_07g327400v5 CHLRE_08g378050v5 CHLRE_08g378900v5 CHLRE_09g405850v5 CHLRE_10g422600v5 CHLRE_10g450400v5 CHLRE_11g467767v5 CHLRE_12g492300v5 CHLRE_12g496750v5 CHLRE_12g511200v5 CHLRE_12g535950v5 CHLRE_16g679500v5 CHLRE_16g681700v5

MapMan bin: mitochondrial electron transport / ATP synthesis > NADH-DH (type I) > localisation not clear;mitochondrial electron transport / ATP synthesis
Parent bin: mitochondrial electron transport / ATP synthesis > NADH-DH (type I)
Child terms with annotated genes: mitochondrial electron transport / ATP synthesis > NADH-DH (type I) > localisation not clear;mitochondrial electron transport / ATP synthesis > NADH-DH (type I) (18)
